# Lipopolysaccharide biosynthesis - Candidatus Accumulibacter phosphatis
KEGG pathway app00540
Organism: Candidatus Accumulibacter phosphatis (Prokaryotes > Bacteria > Betaproteobacteria > Accumulibacter)
Derived from the reference map by orthology, which does not show that the pathway is active here.
Class: Metabolism > Glycan biosynthesis and metabolism

Lipopolysaccharide (LPS) is the major component of the outer membrane of Gram-negative bacteria consisting of three domains: a hydrophobic anchor called lipid A, a non-repeating core oligosaccharide (OS) and a repetitive glycan polymer called O-antigen or O-polysaccharide (O-PS). The enzymes for the biosynthesis of lipid A are well conserved among Gram-negative bacterial species. The core OS connecting lipid A with O-antigen is divided into inner and outer parts. Five core types, K-12 and R1-R4, are identified in Escherichia coli, with the common inner part composed of Kdo (ketodeoxyoctulosonic acid) and Hep (heptose) residues and the outer part made of various sugar residues. O-antigen is the most variable part used for serotyping of pathogenic Escherichia coli, where about 170 types are known. All three domains are involved in toxicity, pathogenicity, antimicrobial resistance and other activities.

KDO2-lipid A biosynthesis, Raetz pathway, LpxL-LpxM type (module M00060, partly present)
1. UDP-N-acetyl-alpha-D-glucosamine => UDP-3-O-(3-hydroxytetradecanoyl)-N-acetylglucosamine. (3R)-3-Hydroxytetradecanoyl-[acyl-carrier protein] + UDP-N-acetyl-alpha-D-glucosamine <=> Acyl-carrier protein + UDP-3-O-(3-hydroxytetradecanoyl)-N-acetylglucosamine (R04567, EC 2.3.1.129). Catalysed by UDP-N-acetylglucosamine acyltransferase: CAP2UW1_2865.
2. UDP-3-O-(3-hydroxytetradecanoyl)-N-acetylglucosamine => UDP-3-O-(3-hydroxytetradecanoyl)-D-glucosamine. UDP-3-O-(3-hydroxytetradecanoyl)-N-acetylglucosamine + H2O <=> UDP-3-O-(3-hydroxytetradecanoyl)-D-glucosamine + Acetate (R04587, EC 3.5.1.108). Catalysed by UDP-3-O-[3-hydroxymyristoyl] N-acetylglucosamine deacetylase: CAP2UW1_0565.
3. UDP-3-O-(3-hydroxytetradecanoyl)-D-glucosamine => UDP-2,3-bis(3-hydroxytetradecanoyl)glucosamine. UDP-3-O-(3-hydroxytetradecanoyl)-D-glucosamine + (3R)-3-Hydroxytetradecanoyl-[acyl-carrier protein] <=> UDP-2,3-bis(3-hydroxytetradecanoyl)glucosamine + Acyl-carrier protein (R04550, EC 2.3.1.191). Catalysed by UDP-3-O-[3-hydroxymyristoyl] glucosamine N-acyltransferase: CAP2UW1_1242.
4. UDP-2,3-bis(3-hydroxytetradecanoyl)glucosamine => Lipid X. UDP-2,3-bis(3-hydroxytetradecanoyl)glucosamine + H2O <=> UMP + Lipid X (R04549, EC 3.6.1.54). Catalysed by UDP-2,3-diacylglucosamine hydrolase: CAP2UW1_0947.
5. UDP-2,3-bis(3-hydroxytetradecanoyl)glucosamine + Lipid X => Lipid A disaccharide. UDP-2,3-bis(3-hydroxytetradecanoyl)glucosamine + Lipid X <=> UDP + Lipid A disaccharide (R04606, EC 2.4.1.182). Catalysed by lipid-A-disaccharide synthase: CAP2UW1_2864.
6. Lipid A disaccharide => 2,3,2'3'-Tetrakis(3-hydroxytetradecanoyl)-D-glucosaminyl-1,6-beta-D-glucosamine 1,4'-bisphosphate. ATP + Lipid A disaccharide <=> ADP + 2,3,2'3'-Tetrakis(3-hydroxytetradecanoyl)-D-glucosaminyl-1,6-beta-D-glucosamine 1,4'-bisphosphate (R04657, EC 2.7.1.130). Catalysed by tetraacyldisaccharide 4'-kinase: CAP2UW1_0388.
7. 2,3,2'3'-Tetrakis(3-hydroxytetradecanoyl)-D-glucosaminyl-1,6-beta-D-glucosamine 1,4'-bisphosphate => 3-Deoxy-D-manno-octulosonyl-lipid IV(A). 2,3,2'3'-Tetrakis(3-hydroxytetradecanoyl)-D-glucosaminyl-1,6-beta-D-glucosamine 1,4'-bisphosphate + CMP-3-deoxy-D-manno-octulosonate <=> 3-Deoxy-D-manno-octulosonyl-lipid IV(A) + CMP (R04658, EC 2.4.99.12). Catalysed by 3-deoxy-D-manno-octulosonic-acid transferase: CAP2UW1_1147.
8. 3-Deoxy-D-manno-octulosonyl-lipid IV(A) => KDO2-lipid IVA. 3-Deoxy-D-manno-octulosonyl-lipid IV(A) + CMP-3-deoxy-D-manno-octulosonate <=> KDO2-lipid IVA + CMP (R05074, EC 2.4.99.13). Catalysed by 3-deoxy-D-manno-octulosonic-acid transferase: CAP2UW1_1147.
9. KDO2-lipid IVA => Lauroyl-KDO2-lipid IV(A). Dodecanoyl-[acyl-carrier protein] + KDO2-lipid IVA <=> Lauroyl-KDO2-lipid IV(A) + Acyl-carrier protein (R05146, EC 2.3.1.241). Catalysed by Kdo2-lipid IVA lauroyltransferase/acyltransferase: CAP2UW1_0489, CAP2UW1_4196.
10. Lauroyl-KDO2-lipid IV(A) => KDO2-lipid A. Reaction R05075. No gene is listed for this step.

Further reactions
- Lipid IIA => Lipid IIB. Palmitoylphosphatidylcholine + Lipid IIA <=> 2-Acyl-sn-glycero-3-phosphocholine + Lipid IIB (R12206, EC 2.3.1.251). Catalysed by lipid IVA palmitoyltransferase: CAP2UW1_2728.
- 2,3,2'3'-Tetrakis(3-hydroxytetradecanoyl)-D-glucosaminyl-1,6-beta-D-glucosamine 1,4'-bisphosphate => Lipid IVB. Palmitoylphosphatidylcholine + 2,3,2'3'-Tetrakis(3-hydroxytetradecanoyl)-D-glucosaminyl-1,6-beta-D-glucosamine 1,4'-bisphosphate <=> 2-Acyl-sn-glycero-3-phosphocholine + Lipid IVB (R12187, EC 2.3.1.251). Catalysed by lipid IVA palmitoyltransferase: CAP2UW1_2728.
- Deacyl-lipid IVA => Deacyl-lipid IVB. Palmitoylphosphatidylcholine + Deacyl-lipid IVA <=> 2-Acyl-sn-glycero-3-phosphocholine + Deacyl-lipid IVB (R12200, EC 2.3.1.251). Catalysed by lipid IVA palmitoyltransferase: CAP2UW1_2728.
- KDO2-lipid A => C16-KDO2-lipid A. Palmitoylphosphatidylcholine + KDO2-lipid A <=> 2-Acyl-sn-glycero-3-phosphocholine + C16-KDO2-lipid A (R12211, EC 2.3.1.251). Catalysed by lipid IVA palmitoyltransferase: CAP2UW1_2728.
- D-Arabinose 5-phosphate => 3-Deoxy-D-manno-octulosonate 8-phosphate. 3-Deoxy-D-manno-octulosonate 8-phosphate + Orthophosphate <=> Phosphoenolpyruvate + D-Arabinose 5-phosphate + H2O (R03254, EC 2.5.1.55). Catalysed by 2-dehydro-3-deoxyphosphooctonate aldolase (KDO 8-P synthase): CAP2UW1_3326.
- 3-Deoxy-D-manno-octulosonate 8-phosphate => 3-Deoxy-D-manno-octulosonate. 3-Deoxy-D-manno-octulosonate 8-phosphate + H2O <=> 3-Deoxy-D-manno-octulosonate + Orthophosphate (R03350, EC 3.1.3.45). Catalysed by 3-deoxy-D-manno-octulosonate 8-phosphate phosphatase (KDO 8-P phosphatase): CAP2UW1_0638.
- 3-Deoxy-D-manno-octulosonate => CMP-3-deoxy-D-manno-octulosonate. CTP + 3-Deoxy-D-manno-octulosonate <=> Diphosphate + CMP-3-deoxy-D-manno-octulosonate (R03351, EC 2.7.7.38). Catalysed by 3-deoxy-manno-octulosonate cytidylyltransferase (CMP-KDO synthetase): CAP2UW1_0386.
- Sedoheptulose 7-phosphate <=> D-glycero-beta-D-manno-Heptose 7-phosphate (R05645, EC 5.3.1.28). Catalysed by D-sedoheptulose 7-phosphate isomerase: CAP2UW1_0587.
- D-glycero-beta-D-manno-Heptose 7-phosphate => D-glycero-beta-D-manno-Heptose 1,7-bisphosphate. ATP + D-glycero-beta-D-manno-Heptose 7-phosphate <=> ADP + D-glycero-beta-D-manno-Heptose 1,7-bisphosphate (R05646, EC 2.7.1.167). Catalysed by D-glycero-beta-D-manno-heptose-7-phosphate kinase: CAP2UW1_2895.
- D-glycero-beta-D-manno-Heptose 1,7-bisphosphate => D-glycero-beta-D-manno-Heptose 1-phosphate. D-glycero-beta-D-manno-Heptose 1,7-bisphosphate + H2O <=> D-glycero-beta-D-manno-Heptose 1-phosphate + Orthophosphate (R05647, EC 3.1.3.82). Catalysed by D-glycero-D-manno-heptose 1,7-bisphosphate phosphatase: CAP2UW1_3701.
- D-glycero-beta-D-manno-Heptose 1-phosphate => ADP-D-glycero-beta-D-manno-heptose. ATP + D-glycero-beta-D-manno-Heptose 1-phosphate <=> Diphosphate + ADP-D-glycero-beta-D-manno-heptose (R05644, EC 2.7.7.70). Catalysed by D-glycero-beta-D-manno-heptose 1-phosphate adenylyltransferase: CAP2UW1_4342.
- ADP-D-glycero-beta-D-manno-heptose <=> ADP-L-glycero-beta-D-manno-heptose (R05176, EC 5.1.3.20). Catalysed by ADP-L-glycero-D-manno-heptose 6-epimerase: CAP2UW1_2894.
- Sedoheptulose 7-phosphate <=> D-glycero-alpha-D-manno-Heptose 7-phosphate (R09769, EC 5.3.1.28). Catalysed by D-sedoheptulose 7-phosphate isomerase: CAP2UW1_0587.
- D-glycero-alpha-D-manno-Heptose 1,7-bisphosphate => D-glycero-alpha-D-manno-Heptose 1-phosphate. D-glycero-alpha-D-manno-Heptose 1,7-bisphosphate + H2O <=> D-glycero-alpha-D-manno-Heptose 1-phosphate + Orthophosphate (R09771, EC 3.1.3.83). Catalysed by D-glycero-D-manno-heptose 1,7-bisphosphate phosphatase: CAP2UW1_3701.
- Octadecanoyl-[acyl-carrier protein] + H. pylori KDO2-lipid IVA <=> Stearoyl-KDO2-lipid IVA + Acyl-carrier protein (R12193, EC 2.3.1.-). Catalysed by Kdo2-lipid IVA lauroyltransferase/acyltransferase: CAP2UW1_0489, CAP2UW1_4196.
- D-Arabinose 5-phosphate <=> D-Ribulose 5-phosphate (R01530, EC 5.3.1.13). Catalysed by arabinose-5-phosphate isomerase: CAP2UW1_0637.
- 3-Deoxy-D-manno-octulosonyl-lipid IV(A) + CMP-3-deoxy-D-manno-octulosonate <=> Di[3-deoxy-D-manno-octulosonyl]-lipid IV(A) + CMP (R06285, EC 2.4.99.13). Catalysed by 3-deoxy-D-manno-octulosonic-acid transferase: CAP2UW1_1147.

Other genes on the map
- CAP2UW1_1146: lipopolysaccharide heptosyltransferase I [K02841; EC 2.4.99.23]
- CAP2UW1_2940: lipopolysaccharide heptosyltransferase II [K02843; EC 2.4.99.24]
- CAP2UW1_4194: lipopolysaccharide kinase [K02848; EC 2.7.1.235]
- CAP2UW1_4195: glycosyl transferase group 1 [K02844; EC 2.4.1.-]

Compounds on the reference map, across all species
UDP-N-acetyl-alpha-D-glucosamine; D-Ribulose 5-phosphate; Acyl-carrier protein; D-Arabinose 5-phosphate; 3-Deoxy-D-manno-octulosonate; Octadecanoyl-[acyl-carrier protein]; CMP-3-deoxy-D-manno-octulosonate; 3-Deoxy-D-manno-octulosonate 8-phosphate; UDP-2,3-bis(3-hydroxytetradecanoyl)glucosamine; UDP-3-O-(3-hydroxytetradecanoyl)-N-acetylglucosamine; Lipid X; 2,3,2'3'-Tetrakis(3-hydroxytetradecanoyl)-D-glucosaminyl-1,6-beta-D-glucosamine 1,4'-bisphosphate; Lipid A disaccharide; Dodecanoyl-[acyl-carrier protein]; Sedoheptulose 7-phosphate; Tetradecanoyl-[acp]; UDP-3-O-(3-hydroxytetradecanoyl)-D-glucosamine; 3-Deoxy-D-manno-octulosonyl-lipid IV(A); KDO2-lipid IVA; KDO2-lipid A; Lauroyl-KDO2-lipid IV(A); ADP-D-glycero-beta-D-manno-heptose; ADP-L-glycero-beta-D-manno-heptose; D-glycero-beta-D-manno-Heptose 7-phosphate; D-glycero-beta-D-manno-Heptose 1-phosphate; D-glycero-beta-D-manno-Heptose 1,7-bisphosphate; 4-O-Phospho-alpha-Kdo-(2->6)-lipid IVA; D-glycero-alpha-D-manno-Heptose 7-phosphate; D-glycero-alpha-D-manno-Heptose 1,7-bisphosphate; D-glycero-alpha-D-manno-Heptose 1-phosphate; GDP-D-glycero-alpha-D-manno-heptose; Lipid IIA; alpha-Kdo-(2->4)-alpha-Kdo-(2->6)-[4-P-L-Ara4N]-lipid A; (9Z)-Hexadec-9-enoyl-KDO2-lipid IV(A); KDO2-lipid A 1-diphosphate; PEtN-KDO2-lipid A; KDO2-lipid A 1-(2-aminoethyl diphosphate); KDO2-lipid A 1,4'-bis(2-aminoethyl diphosphate); Lipid IVB; Deacyl-lipid IVB; Deacyl-lipid IVA; H. pylori KDO2-lipid A; Palmitoleoyl-myristoyl-KDO2-lipid A; 3'-O-Deacylated KDO2-lipid A; C16-KDO2-lipid A; 1-Dephospho-KDO2-lipid A; 1-PEtN-KDO2-lipid A; 1-PEtN-KDO-lipid A; 4'-Dephosphorylated 1-PEtN-KDO-lipid A; H. pylori KDO-lipid A; Stearoyl-KDO2-lipid IVA; Lipid IIB; (S)-2-Hydroxymyristate-modified lipid A; H. pylori KDO2-lipid IVA

Related pathways
- Pentose phosphate pathway; Amino sugar and nucleotide sugar metabolism
